Organism: Genlisea aurea. Proteins placed by automatic annotation (unreviewed entries).

Sub-pathway: pyruvate from L-alanine
Step 1 of 1: glycine transaminase (EC 2.6.1.4); alanine--glyoxylate transaminase (EC 2.6.1.44). Genes: M569_06265 (S8CUE3)
  glycine + 2-oxoglutarate = glyoxylate + L-glutamate [RHEA:14089]
  glyoxylate + L-alanine = glycine + pyruvate [RHEA:24248]

Not placed at a step:
Other members. Genes: M569_14246 (S8C831)

Pathway: L-alanine degradation via transaminase pathway (amino-acid degradation) in Genlisea aurea.
